A KEGG organism pathway
Organism: Ectopseudomonas toyotomiensis (Prokaryotes > Bacteria > other Gammaproteobacteria > Ectopseudomonas)
Projected from a reference pathway through KEGG orthologs, so not all of it need apply to this organism.

Reactions:
* Formaldehyde => Formate. Formaldehyde + NAD+ + H2O <=> Formate + NADH + H+ (R00604, EC 1.2.1.46). Catalysed by glutathione-independent formaldehyde dehydrogenase: fdhA (JWV26_07665).
* 2-Chloroethanol => Chloroacetaldehyde. 2-Chloroethanol + 2 Ferricytochrome c <=> Chloroacetaldehyde + 2 Ferrocytochrome c + 2 H+ (R05285, EC 1.1.2.8). Catalysed by alcohol dehydrogenase (cytochrome c): JWV26_00210, exaA (JWV26_00240).
* trans-3-Chloro-2-propene-1-ol => trans-3-Chloroallyl aldehyde. trans-3-Chloro-2-propene-1-ol + NAD+ <=> trans-3-Chloroallyl aldehyde + NADH + H+ (R05233, EC 1.1.1.1). Catalysed by S-(hydroxymethyl)glutathione dehydrogenase / alcohol dehydrogenase: JWV26_02085; alcohol dehydrogenase, propanol-preferring: adhP (JWV26_10775).
* cis-3-Chloro-2-propene-1-ol => cis-3-Chloroallyl aldehyde. cis-3-Chloro-2-propene-1-ol + NAD+ <=> cis-3-Chloroallyl aldehyde + NADH + H+ (R05234, EC 1.1.1.1). Catalysed by S-(hydroxymethyl)glutathione dehydrogenase / alcohol dehydrogenase: JWV26_02085; alcohol dehydrogenase, propanol-preferring: adhP.

This pathway is Chloroalkane and chloroalkene degradation - Ectopseudomonas toyotomiensis.
KEGG pathway pty00625
Class: Metabolism > Xenobiotics biodegradation and metabolism
